Organism: Solanum tuberosum
Source: MapMan bin assignment (PLAZA 5.0)

Genes assigned to this bin (2):
- LOC102601226 (mediator of RNA polymerase II transcription subunit 6)
- MED6

MapMan bin: RNA biosynthesis > RNA polymerase II-dependent transcription > transcription co-activation > MEDIATOR complex > head module > component MED6
Identifier: 15.3.4.4.1.1
Parent bin: RNA biosynthesis > RNA polymerase II-dependent transcription > transcription co-activation > MEDIATOR complex > head module
